One subsystem of AGORA2 Faecalitalea cylindroides ATCC 27803, a genome-scale metabolic model of Faecalitalea cylindroides ATCC 27803, version 2.01: 11 reactions and 12 genes.

- ATP + 5-Phospho-alpha-D-ribose 1-diphosphate → Diphosphate + 1-(5-Phosphoribosyl)-ATP in the cytosol. ATP phosphoribosyltransferase (EC 2.4.2.17), encoded by HMPREF0367_RS07715 or HMPREF0367_RS07710.
- H2O + 1-(5-Phosphoribosyl)-ATP → H+ + Diphosphate + 1-(5-Phosphoribosyl)-AMP in the cytosol. phosphoribosyl-ATP pyrophosphatase (EC 3.6.1.31), encoded by HMPREF0367_RS07675 or HMPREF0367_RS07670.
- H2O + 1-(5-Phosphoribosyl)-AMP → 1-(5-Phosphoribosyl)-5-[(5-phosphoribosylamino)methylideneamino]imidazole-4-carboxamide in the cytosol. phosphoribosyl-AMP cyclohydrolase (EC 3.5.4.19), encoded by HMPREF0367_RS07675 or HMPREF0367_RS07670.
- 1-(5-Phosphoribosyl)-5-[(5-phosphoribosylamino)methylideneamino]imidazole-4-carboxamide ⇌ 5-[(5-phospho-1-deoxyribulos-1-ylamino)methylideneamino]-1-(5-phosphoribosyl)imidazole-4-carboxamide in the cytosol. 1-(5-phosphoribosyl)-5-[(5-phosphoribosylamino)methylideneamino)imidazole-4-carboxamide isomerase (EC 5.3.1.16), encoded by HMPREF0367_RS07685.
- L-glutamine + 5-[(5-phospho-1-deoxyribulos-1-ylamino)methylideneamino]-1-(5-phosphoribosyl)imidazole-4-carboxamide → 5-Amino-1-(5-Phospho-D-ribosyl)imidazole-4-carboxamide + D-erythro-1-(Imidazol-4-yl)glycerol 3-phosphate + L-glutamate + H+ in the cytosol. Imidazole-glycerol-3-phosphate synthase (EC 2.4.2.-), encoded by HMPREF0367_RS07680 or HMPREF0367_RS07690.
- D-erythro-1-(Imidazol-4-yl)glycerol 3-phosphate → H2O + 3-(Imidazol-4-yl)-2-oxopropyl phosphate in the cytosol. imidazoleglycerol-phosphate dehydratase (EC 4.2.1.19), encoded by HMPREF0367_RS07695.
- 2-Oxoglutarate + L-Histidinol phosphate ⇌ L-glutamate + 3-(Imidazol-4-yl)-2-oxopropyl phosphate in the cytosol. Histidinol-phosphate aminotransferase (EC 2.6.1.9), encoded by HMPREF0367_RS07700.
- H2O + L-Histidinol phosphate → L-Histidinol + phosphate in the cytosol. histidinol-phosphatase (EC 3.1.3.15), encoded by HMPREF0367_RS06575.
- L-Histidinol + NAD+ ⇌ H+ + L-Histidinal + NADH in the cytosol. L-histidinol:NAD+ oxidoreductase, encoded by HMPREF0367_RS07705.
- H2O + L-Histidinal + NAD+ → 2 H+ + L-histidine + NADH in the cytosol. L-histidinal:NAD+ oxidoreductase, encoded by HMPREF0367_RS07705.
- H2O + imidazole-4-acetaldehyde + NAD+ → 2 H+ + imidazol-4-ylacetate + NADH in the cytosol. Imidazole Acetaldeyde Dehydrogenase (EC 1.2.1.3), encoded by HMPREF0367_RS05665.

Genes: HMPREF0367_RS07715, HMPREF0367_RS07710, HMPREF0367_RS07705, HMPREF0367_RS06575, HMPREF0367_RS07700, HMPREF0367_RS07680, HMPREF0367_RS07690, HMPREF0367_RS07695, HMPREF0367_RS05665, HMPREF0367_RS07675, HMPREF0367_RS07670, HMPREF0367_RS07685

Subsystem: Histidine metabolism